Pentose phosphate pathway - Scrofimicrobium appendicitidis
KEGG pathway sapp00030
Organism: Scrofimicrobium appendicitidis (Prokaryotes > Bacteria > Actinomycetota > Scrofimicrobium)
Derived from the reference map by orthology, which does not show that the pathway is active here.
Only part of this genome's gene assignments is listed here.
Class: Metabolism > Carbohydrate metabolism

Pentose phosphate pathway, oxidative phase, glucose-6P => ribulose-5P (module M00006, complete in this genome):
1) beta-D-Glucose 6-phosphate => D-Glucono-1,5-lactone 6-phosphate. beta-D-Glucose 6-phosphate + NADP+ <=> D-Glucono-1,5-lactone 6-phosphate + NADPH + H+ (R02736, EC 1.1.1.363, 1.1.1.49). Catalysed by glucose-6-phosphate 1-dehydrogenase: zwf (SAC06_04460). Alternatively: beta-D-Glucose 6-phosphate + NAD+ <=> D-Glucono-1,5-lactone 6-phosphate + NADH + H+ (R10907, EC 1.1.1.363). Catalysed by glucose-6-phosphate 1-dehydrogenase: zwf.
2) D-Glucono-1,5-lactone 6-phosphate => 6-Phospho-D-gluconate. D-Glucono-1,5-lactone 6-phosphate + H2O <=> 6-Phospho-D-gluconate (R02035, EC 3.1.1.31). Catalysed by 6-phosphogluconolactonase: pgl (SAC06_04450).
3) 6-Phospho-D-gluconate => D-Ribulose 5-phosphate. 6-Phospho-D-gluconate + NADP+ <=> D-Ribulose 5-phosphate + CO2 + NADPH + H+ (R01528, EC 1.1.1.44). Catalysed by 6-phosphogluconate dehydrogenase: gndA (SAC06_04465), gndA (SAC06_06225). Alternatively: 6-Phospho-D-gluconate + NAD+ <=> D-Ribulose 5-phosphate + CO2 + NADH + H+ (R10221, EC 1.1.1.343). Catalysed by 6-phosphogluconate dehydrogenase: gndA.

Pentose phosphate pathway, non-oxidative phase, fructose-6P => ribose-5P (module M00007, complete in this genome):
1) D-Fructose 6-phosphate + D-Glyceraldehyde 3-phosphate <=> D-Erythrose 4-phosphate + D-Xylulose 5-phosphate (R01067, EC 2.2.1.1). Catalysed by transketolase: SAC06_02065.
2) D-Erythrose 4-phosphate + D-Fructose 6-phosphate <=> Sedoheptulose 7-phosphate + D-Glyceraldehyde 3-phosphate. Reaction R08575.
3) Sedoheptulose 7-phosphate + D-Glyceraldehyde 3-phosphate <=> D-Ribose 5-phosphate + D-Xylulose 5-phosphate (R01641, EC 2.2.1.1). Catalysed by transketolase: SAC06_02065.
4) D-Xylulose 5-phosphate <=> D-Ribulose 5-phosphate. D-Ribulose 5-phosphate <=> D-Xylulose 5-phosphate (R01529, EC 5.1.3.1). Catalysed by ribulose-phosphate 3-epimerase: rpe (SAC06_05695).
5) D-Ribulose 5-phosphate <=> D-Ribose 5-phosphate. D-Ribose 5-phosphate <=> D-Ribulose 5-phosphate (R01056, EC 5.3.1.6). Catalysed by ribose 5-phosphate isomerase B: SAC06_00650, SAC06_06315.

Pentose phosphate pathway (Pentose phosphate cycle) (module M00004, partly present):
1) beta-D-Glucose 6-phosphate => D-Glucono-1,5-lactone 6-phosphate. Reaction R02736 (zwf), as in step 1 of module M00006. Alternatively: Reaction R10907 (zwf), as in step 1 of module M00006.
2) D-Glucono-1,5-lactone 6-phosphate => 6-Phospho-D-gluconate. Reaction R02035 (pgl), as in step 2 of module M00006.
3) 6-Phospho-D-gluconate => D-Ribulose 5-phosphate. Reaction R01528 (gndA), as in step 3 of module M00006. Alternatively: Reaction R10221 (gndA), as in step 3 of module M00006.
4) D-Ribulose 5-phosphate <=> D-Xylulose 5-phosphate. Reaction R01529 (rpe), as in step 4 of module M00007.
5) From the product of step 3: D-Ribulose 5-phosphate <=> D-Ribose 5-phosphate. Reaction R01056 (SAC06_00650, SAC06_06315), as in step 5 of module M00007.
6) D-Ribose 5-phosphate + D-Xylulose 5-phosphate <=> Sedoheptulose 7-phosphate + D-Glyceraldehyde 3-phosphate. Reaction R01641 (SAC06_02065), as in step 3 of module M00007.
7) Sedoheptulose 7-phosphate + D-Glyceraldehyde 3-phosphate <=> D-Erythrose 4-phosphate + D-Fructose 6-phosphate. Reaction R08575.
8) D-Erythrose 4-phosphate + D-Xylulose 5-phosphate <=> D-Fructose 6-phosphate + D-Glyceraldehyde 3-phosphate. Reaction R01067 (SAC06_02065), as in step 1 of module M00007.
9) D-Fructose 6-phosphate <=> alpha-D-Glucose 6-phosphate. alpha-D-Glucose 6-phosphate <=> D-Fructose 6-phosphate (R13199, EC 5.3.1.9). Catalysed by glucose-6-phosphate isomerase: pgi (SAC06_02115).
10) alpha-D-Glucose 6-phosphate <=> beta-D-Glucose 6-phosphate (R02739, EC 5.3.1.9). Catalysed by glucose-6-phosphate isomerase: pgi.

Further reactions:
* alpha-D-Glucose 6-phosphate <=> beta-D-Fructose 6-phosphate (R02740, EC 5.3.1.9). Catalysed by glucose-6-phosphate isomerase: pgi.
* alpha-D-Ribose 1-phosphate <=> D-Ribose 5-phosphate (R01057, EC 5.4.2.2). Catalysed by phosphoglucomutase: pgm (SAC06_00580).
* 2-Deoxy-D-ribose 5-phosphate <=> D-Glyceraldehyde 3-phosphate. 2-Deoxy-D-ribose 5-phosphate <=> D-Glyceraldehyde 3-phosphate + Acetaldehyde (R01066, EC 4.1.2.4). Catalysed by deoxyribose-phosphate aldolase: deoC (SAC06_03420).

Modules complete in this genome:
* Pentose phosphate pathway, oxidative phase, glucose-6P => ribulose-5P (M00006)
* Pentose phosphate pathway, non-oxidative phase, fructose-6P => ribose-5P (M00007)
